AGORA2 Bifidobacterium breve ACS 071 V Sch8b: Fatty acid oxidation
Organism: Bifidobacterium breve ACS 071 V Sch8b
4 reactions and 3 genes.

1. O-Acylcarnitine acylhydrolase (ACAH)
   H2O + O-Acylcarnitine <=> R total + L-Carnitine + H+  (cytosol)
   Genes: WP_014483377.1

2. Acetyl Coenzyme A Acp Transacylase (ACOATA), EC 2.3.1.38
   acyl carrier protein + Acetyl-CoA <=> Acetyl-ACP + CoA  (cytosol)

3. Malonyl Coenzyme A-Acp Transacylase (MCOATA), EC 2.3.1.85
   acyl carrier protein + Malonyl-CoA <=> CoA + Malonyl-[acyl-carrier protein]  (cytosol)

4. Palmitoyl-CoA:retinol O-acyltransferase (PCOAAT)
   O2 + Palmitoyl-CoA (n-C16:0CoA) + All-trans-Retinol => Retinyl Palmitate + CoA + H2O  (cytosol)
   Genes: HMPREF9228_RS05235 or WP_014483876.1

Genes: WP_014483377.1, HMPREF9228_RS05235, WP_014483876.1